Phenylalanine, tyrosine and tryptophan biosynthesis - Primulina eburnea
KEGG pathway pebu00400
Organism: Primulina eburnea (Eukaryotes > Plants > Eudicots > African violet family)
Derived from the reference map by orthology, which does not show that the pathway is active here.
Class: Metabolism > Amino acid metabolism

## Shikimate pathway, phosphoenolpyruvate + erythrose-4P => chorismate (module M00022, complete in this genome)
Step 1: Phosphoenolpyruvate + D-Erythrose 4-phosphate => 2-Dehydro-3-deoxy-D-arabino-heptonate 7-phosphate. Phosphoenolpyruvate + D-Erythrose 4-phosphate + H2O <=> 2-Dehydro-3-deoxy-D-arabino-heptonate 7-phosphate + Orthophosphate (R01826, EC 2.5.1.54). Catalysed by 3-deoxy-7-phosphoheptulonate synthase: 140809520, 140811858, 140813797, 140817855, 140842624.
Step 2: 2-Dehydro-3-deoxy-D-arabino-heptonate 7-phosphate => 3-Dehydroquinate. 2-Dehydro-3-deoxy-D-arabino-heptonate 7-phosphate <=> 3-Dehydroquinate + Orthophosphate (R03083, EC 4.2.3.4). Catalysed by 3-dehydroquinate synthase: 140805952, 140812599.
Step 3: 3-Dehydroquinate <=> 3-Dehydroshikimate. 3-Dehydroquinate <=> 3-Dehydroshikimate + H2O (R03084, EC 4.2.1.10). Catalysed by 3-dehydroquinate dehydratase / shikimate dehydrogenase: 140811646, 140814236, 140840145.
Step 4: 3-Dehydroshikimate <=> Shikimate. Shikimate + NADP+ <=> 3-Dehydroshikimate + NADPH + H+ (R02413, EC 1.1.1.25). Catalysed by 3-dehydroquinate dehydratase / shikimate dehydrogenase: 140811646, 140814236, 140840145.
Step 5: Shikimate => Shikimate 3-phosphate. ATP + Shikimate <=> ADP + Shikimate 3-phosphate (R02412, EC 2.7.1.71). Catalysed by shikimate kinase: 140823716, 140841779.
Step 6: Shikimate 3-phosphate <=> 5-O-(1-Carboxyvinyl)-3-phosphoshikimate. Phosphoenolpyruvate + Shikimate 3-phosphate <=> Orthophosphate + 5-O-(1-Carboxyvinyl)-3-phosphoshikimate (R03460, EC 2.5.1.19). Catalysed by 3-phosphoshikimate 1-carboxyvinyltransferase: 140809251, 140838688.
Step 7: 5-O-(1-Carboxyvinyl)-3-phosphoshikimate => Chorismate. 5-O-(1-Carboxyvinyl)-3-phosphoshikimate <=> Chorismate + Orthophosphate (R01714, EC 4.2.3.5). Catalysed by chorismate synthase: 140808199, 140808200, 140808270.

## Tryptophan biosynthesis, chorismate => tryptophan (module M00023, complete in this genome)
Step 1: Chorismate => Anthranilate. Chorismate + Ammonia <=> Anthranilate + Pyruvate + H2O (R00985, EC 4.1.3.27). Catalysed by anthranilate synthase component I: 140807465, 140810953, 140824843; anthranilate synthase component II: 140823352. Alternatively: Chorismate + L-Glutamine <=> Anthranilate + Pyruvate + L-Glutamate (R00986, EC 4.1.3.27). Catalysed by anthranilate synthase component I: 140807465, 140810953, 140824843; anthranilate synthase component II: 140823352.
Step 2: Anthranilate <=> N-(5-Phospho-D-ribosyl)anthranilate. N-(5-Phospho-D-ribosyl)anthranilate + Diphosphate <=> Anthranilate + 5-Phospho-alpha-D-ribose 1-diphosphate (R01073, EC 2.4.2.18). Catalysed by anthranilate phosphoribosyltransferase: 140804981, 140805677, 140806335, 140821614, 140822810.
Step 3: N-(5-Phospho-D-ribosyl)anthranilate <=> 1-(2-Carboxyphenylamino)-1-deoxy-D-ribulose 5-phosphate (R03509, EC 5.3.1.24). Catalysed by phosphoribosylanthranilate isomerase: 140819863.
Step 4: 1-(2-Carboxyphenylamino)-1-deoxy-D-ribulose 5-phosphate <=> Indoleglycerol phosphate. 1-(2-Carboxyphenylamino)-1-deoxy-D-ribulose 5-phosphate <=> Indoleglycerol phosphate + CO2 + H2O (R03508, EC 4.1.1.48). Catalysed by indole-3-glycerol phosphate synthase: 140841307.
Step 5: Indoleglycerol phosphate <=> L-Tryptophan. L-Serine + Indoleglycerol phosphate <=> L-Tryptophan + D-Glyceraldehyde 3-phosphate + H2O (R02722, EC 4.2.1.20). Catalysed by tryptophan synthase alpha chain: 140831609; tryptophan synthase beta chain: 140822695, 140830819, 140833960, 140837768; tryptophan synthase beta chain: 140838121.

## Phenylalanine biosynthesis, chorismate => arogenate => phenylalanine (module M00910, complete in this genome)
Step 1: Chorismate <=> Prephenate (R01715, EC 5.4.99.5). Catalysed by chorismate mutase: 140806254, 140825054, 140831993, 140834870.
Step 2: Prephenate => L-Arogenate. Oxaloacetate + L-Arogenate <=> L-Aspartate + Prephenate (R01731, EC 2.6.1.78). Catalysed by bifunctional aspartate aminotransferase and glutamate/aspartate-prephenate aminotransferase: 140836991. Alternatively: L-Arogenate + 2-Oxoglutarate <=> Prephenate + L-Glutamate (R07276, EC 2.6.1.79). Catalysed by bifunctional aspartate aminotransferase and glutamate/aspartate-prephenate aminotransferase: 140836991.
Step 3: L-Arogenate => L-Phenylalanine. L-Arogenate <=> L-Phenylalanine + H2O + CO2 (R00691, EC 4.2.1.51, 4.2.1.91). Catalysed by arogenate/prephenate dehydratase: 140809667, 140811728, 140813531, 140823176, 140835151, 140839999, 140842016, 140842017, 140842018, 140842394.

## Phenylalanine biosynthesis, chorismate => phenylpyruvate => phenylalanine (module M00024, partly present)
Step 1: Chorismate <=> Prephenate. Reaction R01715 (140806254, 140825054, 140831993, 140834870), as in step 1 of module M00910.
Step 2: Prephenate => Phenylpyruvate. Prephenate <=> Phenylpyruvate + H2O + CO2 (R01373, EC 4.2.1.51, 4.2.1.91). Catalysed by arogenate/prephenate dehydratase: 140809667, 140811728, 140813531, 140823176, 140835151, 140839999, 140842016, 140842017, 140842018, 140842394.
Step 3: Phenylpyruvate <=> L-Phenylalanine. L-Phenylalanine + 2-Oxoglutarate <=> Phenylpyruvate + L-Glutamate (R00694, EC 2.6.1.1, 2.6.1.5, 2.6.1.9). Catalysed by aspartate aminotransferase, chloroplastic: 140824972; tyrosine aminotransferase: 140812349, 140812548, 140814685, 140815079, 140833394; histidinol-phosphate aminotransferase: 140814029; aspartate aminotransferase, cytoplasmic: 140811780, 140814081; aspartate aminotransferase, mitochondrial: 140838554; bifunctional aspartate aminotransferase and glutamate/aspartate-prephenate aminotransferase: 140836991.

## Further reactions
3-(4-Hydroxyphenyl)pyruvate <=> L-Tyrosine. L-Tyrosine + 2-Oxoglutarate <=> 3-(4-Hydroxyphenyl)pyruvate + L-Glutamate (R00734, EC 2.6.1.1, 2.6.1.5, 2.6.1.9). Catalysed by aspartate aminotransferase, chloroplastic: 140824972; tyrosine aminotransferase: 140812349, 140812548, 140814685, 140815079, 140833394; histidinol-phosphate aminotransferase: 140814029; aspartate aminotransferase, cytoplasmic: 140811780, 140814081; aspartate aminotransferase, mitochondrial: 140838554; bifunctional aspartate aminotransferase and glutamate/aspartate-prephenate aminotransferase: 140836991.
L-Arogenate => L-Tyrosine. L-Arogenate + NADP+ <=> L-Tyrosine + CO2 + NADPH + H+ (R00733, EC 1.3.1.78). Catalysed by arogenate dehydrogenase (NADP+), plant: 140807063, 140818442, 140825958.
Indoleglycerol phosphate <=> Indole. Indoleglycerol phosphate <=> Indole + D-Glyceraldehyde 3-phosphate (R02340, EC 4.2.1.20). Catalysed by tryptophan synthase alpha chain: 140831609; tryptophan synthase beta chain: 140822695, 140830819, 140833960, 140837768; tryptophan synthase beta chain: 140838121.
Indole => L-Tryptophan. L-Serine + Indole <=> L-Tryptophan + H2O (R00674, EC 4.2.1.20). Catalysed by tryptophan synthase alpha chain: 140831609; tryptophan synthase beta chain: 140822695, 140830819, 140833960, 140837768; tryptophan synthase beta chain: 140838121.

## Modules complete in this genome
Shikimate pathway, phosphoenolpyruvate + erythrose-4P => chorismate (M00022)
Tryptophan biosynthesis, chorismate => tryptophan (M00023)
Tyrosine biosynthesis, chorismate => arogenate => tyrosine (M00040)
Phenylalanine biosynthesis, chorismate => arogenate => phenylalanine (M00910)
